Organism: Tepidibacter thalassicus DSM 15285. Proteins placed by automatic annotation (unreviewed entries).

Sub-pathway: GMP from XMP (L-Gln route)
Step 1 of 1: GMP synthase (glutamine-hydrolyzing) (EC 6.3.5.2). Genes: guaA (SAMN02744040_01790, A0A1M5SLP9)
  XMP + L-glutamine + ATP + H2O = GMP + L-glutamate + AMP + diphosphate + 2 H(+) [RHEA:11680]

Pathway: GMP biosynthesis (purine metabolism) in Tepidibacter thalassicus DSM 15285.
